A KEGG organism pathway
Organism: Cavenderia fasciculata (cellular slime mold) (Eukaryotes > Protists > Amoebozoa > Dictyostelia)
Derived from the reference map by orthology, which does not show that the pathway is active here.

## Reaction sequence 1 (genes listed for only part of it)
1) 1-Phosphatidyl-D-myo-inositol => 1-Phosphatidyl-1D-myo-inositol 4-phosphate. ATP + 1-Phosphatidyl-D-myo-inositol <=> ADP + 1-Phosphatidyl-1D-myo-inositol 4-phosphate (R03361, EC 2.7.1.67). Catalysed by phosphatidylinositol 4-kinase A: DFA_08772; phosphatidylinositol 4-kinase B: DFA_06109, pikD (DFA_09195).
2) 1-Phosphatidyl-1D-myo-inositol 4-phosphate => 1-Phosphatidyl-D-myo-inositol 4,5-bisphosphate. ATP + 1-Phosphatidyl-1D-myo-inositol 4-phosphate <=> ADP + 1-Phosphatidyl-D-myo-inositol 4,5-bisphosphate (R03469, EC 2.7.1.68). Catalysed by 1-phosphatidylinositol-4-phosphate 5-kinase: PIPkinA (DFA_04993), rpkA (DFA_05466), DFA_01051, DFA_01771.
3) 1-Phosphatidyl-D-myo-inositol 4,5-bisphosphate => D-myo-Inositol 1,4,5-trisphosphate. 1-Phosphatidyl-D-myo-inositol 4,5-bisphosphate + H2O <=> D-myo-Inositol 1,4,5-trisphosphate + 1,2-Diacyl-sn-glycerol (R03435, EC 3.1.4.11). Catalysed by phosphatidylinositol phospholipase C, delta: DFA_07345, plc (DFA_07346).
4) D-myo-Inositol 1,4,5-trisphosphate => 1D-myo-Inositol 1,3,4,5-tetrakisphosphate. Reaction R03433. No gene is listed for this step.

## Reaction sequence 2 (genes listed for only part of it)
1) 1D-myo-Inositol 1,3,4-trisphosphate => 1D-myo-Inositol 1,3,4,6-tetrakisphosphate. ATP + 1D-myo-Inositol 1,3,4-trisphosphate <=> ADP + 1D-myo-Inositol 1,3,4,6-tetrakisphosphate (R03429, EC 2.7.1.159). Catalysed by inositol-1,3,4-trisphosphate 5/6-kinase / inositol-tetrakisphosphate 1-kinase: ITPK1 (DFA_02662).
2) 1D-myo-Inositol 1,3,4,6-tetrakisphosphate => 1D-myo-Inositol 1,3,4,5,6-pentakisphosphate. Reaction R03478. No gene is listed for this step.
3) 1D-myo-Inositol 1,3,4,5,6-pentakisphosphate => Phytic acid. Phytic acid + ADP <=> 1D-myo-Inositol 1,3,4,5,6-pentakisphosphate + ATP (R05202, EC 2.7.1.158). Catalysed by inositol-pentakisphosphate 2-kinase: DFA_10812.

## Further reactions
- 1D-myo-Inositol 1,3,4-trisphosphate => D-myo-Inositol 3,4-bisphosphate. 1D-myo-Inositol 1,3,4-trisphosphate + H2O <=> D-myo-Inositol 3,4-bisphosphate + Orthophosphate (R03427, EC 3.1.3.57). Catalysed by 3'(2'), 5'-bisphosphate nucleotidase / inositol polyphosphate 1-phosphatase: DFA_01660.
- 1D-myo-Inositol 3-phosphate => myo-Inositol. 1D-myo-Inositol 3-phosphate + H2O <=> myo-Inositol + Orthophosphate (R01187, EC 3.1.3.25). Catalysed by inositol-phosphate phosphatase / L-galactose 1-phosphate phosphatase: impa1 (DFA_07272).
- 1-Phosphatidyl-D-myo-inositol => Inositol 1-phosphate. 1-Phosphatidyl-D-myo-inositol + H2O <=> Inositol 1-phosphate + 1,2-Diacyl-sn-glycerol (R03332, EC 3.1.4.11, 3.1.4.3). Catalysed by phospholipase C: DFA_00818; phosphatidylinositol phospholipase C, delta: DFA_07345, plc.
- Inositol 1-phosphate => myo-Inositol. Inositol 1-phosphate + H2O <=> myo-Inositol + Orthophosphate (R01185, EC 3.1.3.25). Catalysed by inositol-phosphate phosphatase / L-galactose 1-phosphate phosphatase: impa1.
- 3-Oxopropanoate => Acetyl-CoA. 3-Oxopropanoate + CoA + NAD+ <=> Acetyl-CoA + CO2 + NADH + H+ (R00705, EC 1.2.1.18, 1.2.1.27). Catalysed by malonate-semialdehyde dehydrogenase (acetylating) / methylmalonate-semialdehyde dehydrogenase: mmsdh (DFA_05561).
- 3-Oxopropanoate => Acetyl-CoA. 3-Oxopropanoate + CoA + NADP+ <=> Acetyl-CoA + CO2 + NADPH + H+ (R00706, EC 1.2.1.18). Catalysed by malonate-semialdehyde dehydrogenase (acetylating) / methylmalonate-semialdehyde dehydrogenase: mmsdh.
- Glycerone phosphate => D-Glyceraldehyde 3-phosphate. D-Glyceraldehyde 3-phosphate <=> Glycerone phosphate (R01015, EC 5.3.1.1). Catalysed by triosephosphate isomerase (TIM): tpiA (DFA_02226).
- myo-Inositol => 1-Phosphatidyl-D-myo-inositol. CDP-diacylglycerol + myo-Inositol <=> CMP + 1-Phosphatidyl-D-myo-inositol (R01802, EC 2.7.8.11). Catalysed by CDP-diacylglycerol--inositol 3-phosphatidyltransferase: DFA_00129.
- 1-Phosphatidyl-D-myo-inositol => 1-Phosphatidyl-1D-myo-inositol 3-phosphate. ATP + 1-Phosphatidyl-D-myo-inositol <=> ADP + 1-Phosphatidyl-1D-myo-inositol 3-phosphate (R03362, EC 2.7.1.137, 2.7.1.154). Catalysed by phosphatidylinositol 3-kinase: pikE (DFA_11912); phosphatidylinositol-4-phosphate 3-kinase: pikH (DFA_03210).
- 1-Phosphatidyl-1D-myo-inositol 3-phosphate => 1-Phosphatidyl-D-myo-inositol. 1-Phosphatidyl-1D-myo-inositol 3-phosphate + H2O <=> 1-Phosphatidyl-D-myo-inositol + Orthophosphate (R03363, EC 3.1.3.67). Catalysed by phosphatidylinositol-3,4,5-trisphosphate 3-phosphatase and dual-specificity protein phosphatase PTEN: pten (DFA_06571), DFA_00730.
- Phosphatidylinositol-3,4,5-trisphosphate => 1-Phosphatidyl-D-myo-inositol 4,5-bisphosphate. Phosphatidylinositol-3,4,5-trisphosphate + H2O <=> 1-Phosphatidyl-D-myo-inositol 4,5-bisphosphate + Orthophosphate (R04513, EC 3.1.3.67). Catalysed by phosphatidylinositol-3,4,5-trisphosphate 3-phosphatase and dual-specificity protein phosphatase PTEN: pten, DFA_00730.
- 1-Phosphatidyl-D-myo-inositol 4,5-bisphosphate => 1-Phosphatidyl-1D-myo-inositol 4-phosphate. 1-Phosphatidyl-D-myo-inositol 4,5-bisphosphate + H2O <=> 1-Phosphatidyl-1D-myo-inositol 4-phosphate + Orthophosphate (R04404, EC 3.1.3.36). Catalysed by inositol polyphosphate 5-phosphatase INPP5B/F: Dd5P4 (DFA_07655); synaptojanin: Dd5P3 (DFA_08200), Dd5P2 (DFA_03503).
- 1-Phosphatidyl-1D-myo-inositol 4-phosphate => 1-Phosphatidyl-1D-myo-inositol 3,4-bisphosphate. ATP + 1-Phosphatidyl-1D-myo-inositol 4-phosphate <=> ADP + 1-Phosphatidyl-1D-myo-inositol 3,4-bisphosphate (R05795, EC 2.7.1.154). Catalysed by phosphatidylinositol-4-phosphate 3-kinase: pikH.
- 1-Phosphatidyl-1D-myo-inositol 3-phosphate => 1-Phosphatidyl-1D-myo-inositol 3,5-bisphosphate. ATP + 1-Phosphatidyl-1D-myo-inositol 3-phosphate <=> ADP + 1-Phosphatidyl-1D-myo-inositol 3,5-bisphosphate (R05802, EC 2.7.1.150). Catalysed by 1-phosphatidylinositol-3-phosphate 5-kinase: pip5k3 (DFA_10824).
- 1-Phosphatidyl-1D-myo-inositol 3,5-bisphosphate => 1-Phosphatidyl-1D-myo-inositol 5-phosphate. 1-Phosphatidyl-1D-myo-inositol 3,5-bisphosphate + H2O <=> 1-Phosphatidyl-1D-myo-inositol 5-phosphate + Orthophosphate (R10928, EC 3.1.3.95). Catalysed by myotubularin-related protein 1/2: DFA_10009, DFA_07597; myotubularin-related protein 14: DFA_02288.
- 1-Phosphatidyl-D-myo-inositol 4,5-bisphosphate => Phosphatidylinositol-3,4,5-trisphosphate. ATP + 1-Phosphatidyl-D-myo-inositol 4,5-bisphosphate <=> ADP + Phosphatidylinositol-3,4,5-trisphosphate (R04545, EC 2.7.1.153). Catalysed by phosphatidylinositol-4,5-bisphosphate 3-kinase catalytic subunit alpha/beta/delta: DFA_00682, pikF (DFA_10225), pikB (DFA_02787), pikA (DFA_11886), pikC (DFA_06196).
- Phosphatidylinositol-3,4,5-trisphosphate => 1-Phosphatidyl-1D-myo-inositol 3,4-bisphosphate. Phosphatidylinositol-3,4,5-trisphosphate + H2O <=> 1-Phosphatidyl-1D-myo-inositol 3,4-bisphosphate + Orthophosphate (R09827, EC 3.1.3.36, 3.1.3.86). Catalysed by inositol polyphosphate 5-phosphatase INPP5B/F: Dd5P4; phosphatidylinositol-3,4,5-trisphosphate 5-phosphatase 1: Dd5P1 (DFA_08125); synaptojanin: Dd5P3, Dd5P2.
- 1-Phosphatidyl-1D-myo-inositol 3,5-bisphosphate => 1-Phosphatidyl-1D-myo-inositol 3-phosphate. 1-Phosphatidyl-1D-myo-inositol 3,5-bisphosphate + H2O <=> 1-Phosphatidyl-1D-myo-inositol 3-phosphate + Orthophosphate (R12124, EC 3.1.3.-). Catalysed by phosphatidylinositol 3,5-bisphosphate 5-phosphatase: DFA_03440.
- 1-Phosphatidyl-1D-myo-inositol 4-phosphate => 1-Phosphatidyl-D-myo-inositol. 1-Phosphatidyl-1D-myo-inositol 4-phosphate + H2O <=> 1-Phosphatidyl-D-myo-inositol + Orthophosphate (R11680, EC 3.1.3.-). Catalysed by phosphatidylinositol 4-phosphatase: DFA_00895, sac1 (DFA_01492).
- 1D-myo-Inositol 1,4-bisphosphate => myo-Inositol 4-phosphate. 1D-myo-Inositol 1,4-bisphosphate + H2O <=> myo-Inositol 4-phosphate + Orthophosphate (R03393, EC 3.1.3.57). Catalysed by 3'(2'), 5'-bisphosphate nucleotidase / inositol polyphosphate 1-phosphatase: DFA_01660.
- myo-Inositol 4-phosphate => myo-Inositol. myo-Inositol 4-phosphate + H2O <=> myo-Inositol + Orthophosphate (R01186, EC 3.1.3.25). Catalysed by inositol-phosphate phosphatase / L-galactose 1-phosphate phosphatase: impa1.
- 1D-myo-Inositol 1,3,4,5-tetrakisphosphate => D-myo-Inositol 1,4,5-trisphosphate. 1D-myo-Inositol 1,3,4,5-tetrakisphosphate + H2O <=> D-myo-Inositol 1,4,5-trisphosphate + Orthophosphate (R03434, EC 3.1.3.62). Catalysed by multiple inositol-polyphosphate phosphatase / 2,3-bisphosphoglycerate 3-phosphatase: DFA_01730.
- 1D-myo-Inositol 1,3,4-trisphosphate => 1D-myo-Inositol 1,3,4,5-tetrakisphosphate. ATP + 1D-myo-Inositol 1,3,4-trisphosphate <=> ADP + 1D-myo-Inositol 1,3,4,5-tetrakisphosphate (R03428, EC 2.7.1.159). Catalysed by inositol-1,3,4-trisphosphate 5/6-kinase / inositol-tetrakisphosphate 1-kinase: ITPK1.
- 1D-myo-Inositol 3,4,5,6-tetrakisphosphate <=> 1D-myo-Inositol 1,3,4,5,6-pentakisphosphate. ATP + 1D-myo-Inositol 3,4,5,6-tetrakisphosphate <=> ADP + 1D-myo-Inositol 1,3,4,5,6-pentakisphosphate (R03479, EC 2.7.1.134). Catalysed by inositol-1,3,4-trisphosphate 5/6-kinase / inositol-tetrakisphosphate 1-kinase: ITPK1.
- D-Glucose 6-phosphate <=> 1D-myo-Inositol 3-phosphate (R07324, EC 5.5.1.4). Catalysed by myo-inositol-1-phosphate synthase: ino1 (DFA_00222).

This pathway is Inositol phosphate metabolism - Cavenderia fasciculata (cellular slime mold).
KEGG pathway dfa00562
Class: Metabolism > Carbohydrate metabolism
